MapMan bin: Photosynthesis > calvin cycle > ribulose-1,5-bisphosphat carboxylase/oxygenase (RuBisCo) activity > RuBisCo heterodimer > large subunit
Species: Cenchrus purpureus
Database: MapMan bin assignment (PLAZA 5.0)
Identifier: 1.2.1.1.1
Parent bin: Photosynthesis > calvin cycle > ribulose-1,5-bisphosphat carboxylase/oxygenase (RuBisCo) activity > RuBisCo heterodimer

Genes assigned to this bin (2):
- GWHGAORA030149
- GWHGAORA054671
